Tyrosine metabolism - Corynebacterium simulans
KEGG pathway csp00350
Organism: Corynebacterium simulans (Prokaryotes > Bacteria > Actinomycetota > Corynebacterium)
Genes are placed on KEGG's reference pathway by orthology. The organism may not use every step.
Class: Metabolism > Amino acid metabolism

## Homoprotocatechuate degradation, homoprotocatechuate => 2-oxohept-3-enedioate (module M00533, partly present)
Step 1: 3,4-Dihydroxyphenylacetate <=> 2-Hydroxy-5-carboxymethylmuconate semialdehyde. Reaction R03303. No gene is listed for this step.
Step 2: 2-Hydroxy-5-carboxymethylmuconate semialdehyde <=> 5-Carboxymethyl-2-hydroxymuconate. 2-Hydroxy-5-carboxymethylmuconate semialdehyde + NAD+ + H2O <=> 5-Carboxymethyl-2-hydroxymuconate + NADH + H+ (R04418, EC 1.2.1.60). Catalysed by 5-carboxymethyl-2-hydroxymuconic-semialdehyde dehydrogenase: hpaE (WM42_1479).
Step 3: 5-Carboxymethyl-2-hydroxymuconate => 5-Carboxy-2-oxohept-3-enedioate. Reaction R04379. No gene is listed for this step.
Step 4: 5-Carboxy-2-oxohept-3-enedioate => 2-Hydroxyhepta-2,4-dienedioate. 5-Carboxy-2-oxohept-3-enedioate <=> 2-Hydroxyhepta-2,4-dienedioate + CO2 (R04380, EC 4.1.1.68). Catalysed by 5-oxopent-3-ene-1,2,5-tricarboxylate decarboxylase / 2-hydroxyhepta-2,4-diene-1,7-dioate isomerase: WM42_1477.
Step 5: 2-Hydroxyhepta-2,4-dienedioate <=> 2-Oxohept-3-enedioate. 2-Oxohept-3-enedioate <=> 2-Hydroxyhepta-2,4-dienedioate (R04134, EC 5.3.3.-). Catalysed by 5-oxopent-3-ene-1,2,5-tricarboxylate decarboxylase / 2-hydroxyhepta-2,4-diene-1,7-dioate isomerase: WM42_1477.

## Further reactions
  L-Tyrosine <=> 3-(4-Hydroxyphenyl)pyruvate. L-Tyrosine + 2-Oxoglutarate <=> 3-(4-Hydroxyphenyl)pyruvate + L-Glutamate (R00734, EC 2.6.1.9). Catalysed by histidinol-phosphate aminotransferase: WM42_0720, WM42_1243, WM42_2325.
  3-Fumarylpyruvate => Pyruvate + Fumarate. 3-Fumarylpyruvate + H2O <=> Fumarate + Pyruvate (R01085, EC 3.7.1.5). Catalysed by acylpyruvate hydrolase: WM42_0483.
  2-Hydroxyhepta-2,4-dienedioate => 2,4-Dihydroxyhept-2-enedioate. 2-Hydroxyhepta-2,4-dienedioate + H2O <=> 2,4-Dihydroxyhept-2-enedioate (R06897, EC 4.2.1.-). Catalysed by 2-oxo-hept-3-ene-1,7-dioate hydratase: hpaH (WM42_1481).
  2,4-Dihydroxyhept-2-enedioate => Succinate semialdehyde. Succinate semialdehyde + Pyruvate <=> 2,4-Dihydroxyhept-2-enedioate (R01647, EC 4.1.2.52). Catalysed by 4-hydroxy-2-oxoheptanedioate aldolase: WM42_1482.
  Succinate semialdehyde => Succinate. Succinate semialdehyde + NAD+ + H2O <=> Succinate + NADH + H+ (R00713, EC 1.2.1.16). Catalysed by succinate-semialdehyde dehydrogenase / glutarate-semialdehyde dehydrogenase: WM42_0425, WM42_0725, WM42_0731, WM42_1238, WM42_1483.
  Succinate semialdehyde => Succinate. Succinate semialdehyde + NADP+ + H2O <=> Succinate + NADPH + H+ (R00714, EC 1.2.1.16, 1.2.1.79). Catalysed by succinate-semialdehyde dehydrogenase / glutarate-semialdehyde dehydrogenase: WM42_0425, WM42_0725, WM42_0731, WM42_1238, WM42_1483.
  2-Oxohept-3-enedioate => 2,4-Dihydroxyhept-2-enedioate. 2-Oxohept-3-enedioate + H2O <=> 2,4-Dihydroxyhept-2-enedioate (R04132, EC 4.2.1.-). Catalysed by 2-oxo-hept-3-ene-1,7-dioate hydratase: hpaH.

## Compounds on the reference map, across all species
Pyruvate; Succinate; L-Tyrosine; Fumarate; Phenol; Acetoacetate; Succinate semialdehyde; 3,4-Dihydroxy-L-phenylalanine; Tyramine; Hydroquinone; Homogentisate; L-Noradrenaline; 2,5-Dihydroxybenzoate; 4-Hydroxyphenylacetate; L-Adrenaline; 4-Coumarate; Dopaquinone; 4-Maleylacetoacetate; 3,5-Diiodo-L-tyrosine; 4-Fumarylacetoacetate; 3,4-Dihydroxyphenylacetate; 3-(4-Hydroxyphenyl)pyruvate; Maleic acid; L-Dopachrome; Thyroxine; Rosmarinate; Maleylpyruvate; N-Methyltyramine; Triiodothyronine; 3-Fumarylpyruvate; 3-Iodo-L-tyrosine; 2-Oxohept-3-enedioate; 4-Chlorophenylacetate; Dopamine; 4-Hydroxyphenylacetaldehyde; (R)-3-(4-Hydroxyphenyl)lactate; 3,4-Dihydroxyphenylacetaldehyde; 3-(3,4-Dihydroxyphenyl)pyruvate; 5-Carboxy-2-oxohept-3-enedioate; 5,6-Dihydroxyindole-2-carboxylate; 5-Carboxymethyl-2-hydroxymuconate; 3-Amino-3-(4-hydroxyphenyl)propanoate; 2-Hydroxy-5-carboxymethylmuconate semialdehyde; 4-(L-Alanin-3-yl)-2-hydroxy-cis,cis-muconate 6-semialdehyde; 5-(L-Alanin-3-yl)-2-hydroxy-cis,cis-muconate 6-semialdehyde; 4-Hydroxyphenylacetyl-CoA; 2-Hydroxy-3-(4-hydroxyphenyl)propenoate; 3,4-Dihydroxyphenylethyleneglycol; 3,4-Dihydroxymandelaldehyde; 5,6-Dihydroxyindole; Indole-5,6-quinone; 3,4-Dihydroxymandelate; 3-Methoxy-4-hydroxyphenylacetaldehyde; Homovanillate; 3-Methoxy-4-hydroxyphenylglycolaldehyde; 3-Methoxy-4-hydroxymandelate; Gentisate aldehyde; 3-Methoxytyramine; L-Metanephrine; L-Normetanephrine; 3-Hydroxyphenylacetate; 3-Methoxy-4-hydroxyphenylethyleneglycol; 4-Hydroxyphenylacetylglutamic acid; p-Hydroxyphenylacetylglycine; 2-Hydroxyhepta-2,4-dienedioate; 2-Carboxy-2,3-dihydro-5,6-dihydroxyindole; 4-Hydroxyphenylethanol; Salidroside; Stizolobate; Stizolobinate; Hordenine; 2,4-Dihydroxyhept-2-enedioate; 3,4-Dihydroxyphenylpropanoate; Cysteinyldopa; Phaeomelanin; Eumelanin; 5,6-Indolequinone-2-carboxylic acid; (R)-3-(3,4-Dihydroxyphenyl)lactate; Atromentin

## Related pathways
  Citrate cycle (TCA cycle); Phenylalanine metabolism; Phenylalanine, tyrosine and tryptophan biosynthesis; Pyruvate metabolism; Butanoate metabolism
